Carbohydrate-active enzymes of one genome, by CAZy family (locus or protein name [GenBank protein]).
Glycoside Hydrolases (GH) in 52 proteins; GlycosylTransferases (GT) in 42 proteins; Carbohydrate Esterases (CE) in 5 proteins; Carbohydrate-Binding Modules (CBM) in 9 proteins

GH1
  ETE55_03065 [QAU99325.1]
  ETE55_07660 [QAV00180.1]
  ETE55_08845 (AscB) [QAV00392.1]
  ETE55_15210 [QAV01544.1]
GH2
  ETE55_06685 (EbgA) [QAU99997.1]
  ETE55_21730 [QAV02733.1]
  ETE55_14925 [QAV01490.1]
GH3
  ETE55_18110 (NagZ) [QAV02064.1]
  ETE55_12115 (BglX) [QAV00987.1]
GH4
  ETE55_14320 [QAV01377.1]
  ETE55_03270 (fragment) [QAU99362.1]
  ETE55_01085 [QAU98961.1]
GH8
  ETE55_04095 (BcsZ) [QAU99515.1]
GH13
  ETE55_00450 (TreC) [QAU98845.1]
  ETE55_03850 [QAU99472.1]
  ETE55_13340 [QAV01193.1]
  ETE55_16810 [QAV01826.1]
GH23
  ETE55_17785 (EmtA) [QAV02001.1]
  ETE55_09810 (MltF) [QAV00557.1]
  ETE55_07290 (MltC) [QAV03210.1]
  ETE55_01565 [QAU99051.1]
  ETE55_23635 [QAV03078.1]
GH23+CBM50+CBM50
  ETE55_22470 [QAV02868.1]
GH24
  ETE55_16480 [QAV01765.1]
  ETE55_17255 [QAV01908.1]
GH25
  ETE55_12270 [QAV01017.1]
GH31
  ETE55_03415 (YicI) [QAU99387.1]
  ETE55_19935 [QAV02408.1]
  ETE55_02305 [QAU99187.1]
GH37
  ETE55_17765 [QAV01997.1]
  ETE55_04155 (TreF) [QAU99527.1]
GH38
  ETE55_20385 (MngB) [QAV02490.1]
GH63
  ETE55_06655 [QAU99993.1]
GH65
  ETE55_16775 [QAV01819.1]
GH73
  ETE55_18240 (FlgJ) [QAV02090.1]
GH77
  ETE55_04860 [QAU99652.1]
GH102
  ETE55_08325 [QAV00294.1]
GH103
  ETE55_08920 [QAV00407.1]
GH104
  ETE55_09285 [QAV00471.1]
  ETE55_19405 [QAV02306.1]
GH127
  ETE55_03775 [QAU99457.1]
GH186
  ETE55_18400 [QAV03295.1]
  ETE55_15635 [QAV01615.1]
GHnc
  ETE55_07950 [QAV00230.1]
  ETE55_03855 [QAU99473.1]
  ETE55_24440 [QAV03390.1]
  ETE55_11320 [QAV00837.1]
  ETE55_18160 (YceG) [QAV02074.1]
GT2
  ETE55_11505 [QAV00871.1]
  ETE55_12585 [QAV03247.1]
  ETE55_12605 [QAV01078.1]
  ETE55_04085 [QAU99513.1]
  ETE55_12590 [QAV01075.1]
  ETE55_21635 [QAV02718.1]
  ETE55_18395 (MdoH) [QAV02121.1]
  ETE55_12485 (WcaA) [QAV01056.1]
  ETE55_03575 [QAU99418.1]
  ETE55_12505 (WcaE) [QAV01060.1]
  ETE55_03610 [QAU99425.1]
GT2+GT25
  ETE55_22310 [QAV02838.1]
GT4
  ETE55_12530 (WcaI) [QAV01064.1]
  ETE55_03545 [QAU99412.1]
  ETE55_12560 (WcaL) [QAV01070.1]
GT5
  ETE55_04785 (GlgA) [QAU99638.1]
GT8
  ETE55_03560 [QAU99415.1]
  ETE55_03570 [QAU99417.1]
  ETE55_03555 [QAU99414.1]
GT9
  ETE55_03540 (RfaQ) [QAU99411.1]
  ETE55_03585 (RfaC) [QAU99420.1]
  ETE55_03590 (RfaF) [QAU99421.1]
GT19
  ETE55_22700 [QAV02903.1]
GT20
  ETE55_13500 [QAV01221.1]
GT25
  ETE55_12595 (fragment) [QAV01076.1]
GT26
  ETE55_02695 [QAU99257.1]
GT28
  ETE55_23145 (MurG) [QAV02989.1]
GT30
  ETE55_03535 [QAU99410.1]
GT35
  ETE55_04790 [QAU99639.1]
  ETE55_04855 [QAU99651.1]
GT51
  ETE55_22860 [QAV02933.1]
  ETE55_10005 [QAV00595.1]
  ETE55_04970 [QAU99674.1]
  ETE55_05990 [QAU99869.1]
GT56
  ETE55_02705 (RffT) [QAU99259.1]
GT83
  ETE55_11490 [QAV00868.1]
GT119
  ETE55_15955 (RodA) [QAV01670.1]
  ETE55_23150 (FtsW) [QAV02990.1]
GT120
  ETE55_02700 [QAU99258.1]
GT121
  ETE55_03580 [QAU99419.1]
GTnc
  ETE55_12495 (WcaC) [QAV01058.1]
CE8
  ETE55_20185 [QAV02457.1]
CE9
  ETE55_06365 (NagA) [QAU99939.1]
  ETE55_20670 [QAV02540.1]
CE11
  ETE55_23115 [QAV02983.1]
CEnc
  ETE55_11225 [QAV00821.1]
CBM5+CBM5+CBM5+CBM5+CBM5+GH18
  ETE55_05380 [QAU99751.1]
CBM34+GH13
  ETE55_21455 [QAV02685.1]
CBM48+GH13
  ETE55_04775 (GlgX) [QAU99636.1]
  ETE55_04770 (GlgB) [QAU99635.1]
CBM50
  ETE55_13695 (MepM) [QAV01258.1]
  ETE55_08690 (NlpD) [QAV00364.1]
  ETE55_07845 [QAV00216.1]
  ETE55_09095 (LysM) [QAV00437.1]

Name of this entry: Escherichia coli BR64-DEC.